Glutathione biosynthesis in Medioppia subpectinata

Class: Sulfur metabolism. Proteins placed by automatic annotation (unreviewed entries).

Sub-pathway: glutathione from L-cysteine and L-glutamate
Step 1 of 2: glutamate--cysteine ligase (EC 6.3.2.2). Genes: OSB1V03_LOCUS1157 (A0A7R9KF90), OSB1V03_LOCUS3020 (A0A7R9KGI7), OSB1V03_LOCUS3314 (A0A7R9KH24), OSB1V03_LOCUS6925 (A0A7R9KQP4), OSB1V03_LOCUS9039 (A0A7R9KSK0), OSB1V03_LOCUS13434 (A0A7R9L0R5), OSB1V03_LOCUS18153 (A0A7R9LEM9), OSB1V03_LOCUS19269 (A0A7R9LJ81), OSB1V03_LOCUS21235 (A0A7R9LSD0), OSB1V03_LOCUS22599 (A0A7R9LXU3), OSB1V03_LOCUS116 (A0A7R9PT23), OSB1V03_LOCUS11934 (A0A7R9Q537), OSB1V03_LOCUS15199 (A0A7R9Q7W7), OSB1V03_LOCUS15725 (A0A7R9Q8E8), OSB1V03_LOCUS17568 (A0A7R9QAZ7)
  L-cysteine + L-glutamate + ATP = gamma-L-glutamyl-L-cysteine + ADP + phosphate + H(+) [RHEA:13285]

Not placed at a step:
Other members. Genes: OSB1V03_LOCUS3313 (A0A7R9KGT9), OSB1V03_LOCUS2418 (A0A7R9PV96)
